MapMan bin: Protein homeostasis > ubiquitin-proteasome system > 26S proteasome > 19S regulatory particle > non-ATPase components
Species: Eucalyptus grandis
Database: MapMan bin assignment (PLAZA 5.0)
Identifier: 19.2.5.2.2
Parent bin: Protein homeostasis > ubiquitin-proteasome system > 26S proteasome > 19S regulatory particle
Child terms with annotated genes: Protein homeostasis > ubiquitin-proteasome system > 26S proteasome > 19S regulatory particle > non-ATPase components > regulatory component RPN1 (1); Protein homeostasis > ubiquitin-proteasome system > 26S proteasome > 19S regulatory particle > non-ATPase components > regulatory component RPN11 (5); Protein homeostasis > ubiquitin-proteasome system > 26S proteasome > 19S regulatory particle > non-ATPase components > regulatory component RPN12 (6); Protein homeostasis > ubiquitin-proteasome system > 26S proteasome > 19S regulatory particle > non-ATPase components > regulatory component RPN13 (1); Protein homeostasis > ubiquitin-proteasome system > 26S proteasome > 19S regulatory particle > non-ATPase components > regulatory component RPN2 (1); Protein homeostasis > ubiquitin-proteasome system > 26S proteasome > 19S regulatory particle > non-ATPase components > regulatory component RPN3 (1); Protein homeostasis > ubiquitin-proteasome system > 26S proteasome > 19S regulatory particle > non-ATPase components > regulatory component RPN5 (2); Protein homeostasis > ubiquitin-proteasome system > 26S proteasome > 19S regulatory particle > non-ATPase components > regulatory component RPN6 (1); Protein homeostasis > ubiquitin-proteasome system > 26S proteasome > 19S regulatory particle > non-ATPase components > regulatory component RPN7 (2); Protein homeostasis > ubiquitin-proteasome system > 26S proteasome > 19S regulatory particle > non-ATPase components > regulatory component RPN8 (2); Protein homeostasis > ubiquitin-proteasome system > 26S proteasome > 19S regulatory particle > non-ATPase components > regulatory component RPN9 (2); Protein homeostasis > ubiquitin-proteasome system > 26S proteasome > 19S regulatory particle > non-ATPase components > regulatory component RPN10 (1)

Protein homeostasis > ubiquitin-proteasome system > 26S proteasome > 19S regulatory particle > non-ATPase components > regulatory component RPN1 (1):
LOC104424943

Protein homeostasis > ubiquitin-proteasome system > 26S proteasome > 19S regulatory particle > non-ATPase components > regulatory component RPN11 (5):
LOC104452479, LOC104447919, Eucgr.G00191, LOC104422641, Eucgr.B00913

Protein homeostasis > ubiquitin-proteasome system > 26S proteasome > 19S regulatory particle > non-ATPase components > regulatory component RPN12 (6):
Eucgr.E00681, Eucgr.E00934, Eucgr.E00961, LOC104444010, LOC104444022, LOC104446140

Protein homeostasis > ubiquitin-proteasome system > 26S proteasome > 19S regulatory particle > non-ATPase components > regulatory component RPN13 (1):
- LOC104435884 (26S proteasome regulatory subunit RPN13)

Protein homeostasis > ubiquitin-proteasome system > 26S proteasome > 19S regulatory particle > non-ATPase components > regulatory component RPN2 (1):
- LOC104456031 (26S proteasome non-ATPase regulatory subunit 1 homolog A)

Protein homeostasis > ubiquitin-proteasome system > 26S proteasome > 19S regulatory particle > non-ATPase components > regulatory component RPN3 (1):
LOC104450449

Protein homeostasis > ubiquitin-proteasome system > 26S proteasome > 19S regulatory particle > non-ATPase components > regulatory component RPN5 (2):
- LOC104439186 (26S proteasome non-ATPase regulatory subunit 12 homolog A)
- LOC104436914 (26S proteasome non-ATPase regulatory subunit 12 homolog A)

Protein homeostasis > ubiquitin-proteasome system > 26S proteasome > 19S regulatory particle > non-ATPase components > regulatory component RPN6 (1):
LOC104433425

Protein homeostasis > ubiquitin-proteasome system > 26S proteasome > 19S regulatory particle > non-ATPase components > regulatory component RPN7 (2):
LOC104418185, LOC104426193

Protein homeostasis > ubiquitin-proteasome system > 26S proteasome > 19S regulatory particle > non-ATPase components > regulatory component RPN8 (2):
- LOC104454375 (26S proteasome non-ATPase regulatory subunit 7 homolog A)
- LOC104421111 (26S proteasome non-ATPase regulatory subunit 7 homolog A)

Protein homeostasis > ubiquitin-proteasome system > 26S proteasome > 19S regulatory particle > non-ATPase components > regulatory component RPN9 (2):
- LOC104442387 (26S proteasome non-ATPase regulatory subunit 13 homolog B)
- LOC104444274 (26S proteasome non-ATPase regulatory subunit 13 homolog B)

Protein homeostasis > ubiquitin-proteasome system > 26S proteasome > 19S regulatory particle > non-ATPase components > regulatory component RPN10 (1):
- LOC104422776 (26S proteasome non-ATPase regulatory subunit 4 homolog)
